Organism: Setaria italica
Source: MapMan bin assignment (PLAZA 5.0)

Genes assigned to this bin (2):
- Seita.3G156900
- Seita.5G276900

MapMan bin: Nutrient uptake > metal homeostasis > iron > regulation > iron-binding sensor (HRZ/BRUTUS)
Identifier: 25.4.2.1.1
Parent bin: Nutrient uptake > metal homeostasis > iron > regulation
